A KEGG organism pathway
Organism: Polymorphum gilvum (Prokaryotes > Bacteria > Alphaproteobacteria > Polymorphum)
Genes are placed on KEGG's reference pathway by orthology. The organism may not use every step.

Reaction sequence 1 (genes listed for only part of it):
1) D-Erythrose 4-phosphate <=> 4-Phospho-D-erythronate. Reaction R01825. No gene is listed for this step.
2) 4-Phospho-D-erythronate <=> 2-Oxo-3-hydroxy-4-phosphobutanoate. Reaction R04210. No gene is listed for this step.
3) 2-Oxo-3-hydroxy-4-phosphobutanoate <=> O-Phospho-4-hydroxy-L-threonine. O-Phospho-4-hydroxy-L-threonine + 2-Oxoglutarate <=> 2-Oxo-3-hydroxy-4-phosphobutanoate + L-Glutamate (R05085, EC 2.6.1.52). Catalysed by phosphoserine aminotransferase: SL003B_0931.
4) O-Phospho-4-hydroxy-L-threonine => 2-Amino-3-oxo-4-phosphonooxybutyrate. O-Phospho-4-hydroxy-L-threonine + NAD+ <=> 2-Amino-3-oxo-4-phosphonooxybutyrate + NADH + H+ (R05681, EC 1.1.1.262). Catalysed by 4-hydroxythreonine-4-phosphate dehydrogenase: pdxA (SL003B_2397).
5) 2-Amino-3-oxo-4-phosphonooxybutyrate => 3-Amino-2-oxopropyl phosphate. 2-Amino-3-oxo-4-phosphonooxybutyrate <=> 3-Amino-2-oxopropyl phosphate + CO2 (R07406, EC 1.1.1.262). Catalysed by 4-hydroxythreonine-4-phosphate dehydrogenase: pdxA.
6) 3-Amino-2-oxopropyl phosphate => Pyridoxine phosphate. 3-Amino-2-oxopropyl phosphate + 1-Deoxy-D-xylulose 5-phosphate <=> Pyridoxine phosphate + Orthophosphate + 2 H2O (R05838, EC 2.6.99.2). Catalysed by pyridoxine 5-phosphate synthase: SL003B_1402.
7) Pyridoxine phosphate => Pyridoxal phosphate. Pyridoxine phosphate + Oxygen <=> Hydrogen peroxide + Pyridoxal phosphate (R00278, EC 1.4.3.5). Catalysed by pyridoxamine 5'-phosphate oxidase: SL003B_3289.

Further reactions:
- O-Phospho-4-hydroxy-L-threonine => 4-Hydroxy-L-threonine. O-Phospho-4-hydroxy-L-threonine + H2O <=> 4-Hydroxy-L-threonine + Orthophosphate (R05086, EC 4.2.3.1). Catalysed by threonine synthase: thrC (SL003B_3388).
- Pyridoxal => Pyridoxal phosphate. ATP + Pyridoxal <=> ADP + Pyridoxal phosphate (R00174, EC 2.7.1.35). Catalysed by pyridoxine kinase: pdxK (SL003B_0333).
- Pyridoxine <=> Pyridoxal. Pyridoxine + Oxygen <=> Pyridoxal + Hydrogen peroxide (R01711, EC 1.4.3.5). Catalysed by pyridoxamine 5'-phosphate oxidase: SL003B_3289.
- Pyridoxine => Pyridoxine phosphate. ATP + Pyridoxine <=> ADP + Pyridoxine phosphate (R01909, EC 2.7.1.35). Catalysed by pyridoxine kinase: pdxK.
- Pyridoxamine phosphate => Pyridoxal phosphate. Pyridoxamine phosphate + H2O + Oxygen <=> Pyridoxal phosphate + Ammonia + Hydrogen peroxide (R00277, EC 1.4.3.5). Catalysed by pyridoxamine 5'-phosphate oxidase: SL003B_3289.
- Pyridoxamine <=> Pyridoxal. Pyridoxamine + H2O + Oxygen <=> Pyridoxal + Ammonia + Hydrogen peroxide (R01710, EC 1.4.3.5). Catalysed by pyridoxamine 5'-phosphate oxidase: SL003B_3289.
- Pyridoxamine => Pyridoxamine phosphate. ATP + Pyridoxamine <=> ADP + Pyridoxamine phosphate (R02493, EC 2.7.1.35). Catalysed by pyridoxine kinase: pdxK.

This pathway is Vitamin B6 metabolism - Polymorphum gilvum.
KEGG pathway pgv00750
Class: Metabolism > Metabolism of cofactors and vitamins
